Nitrogen metabolism - Paramisgurnus dabryanus (large-scale loach)
KEGG pathway pdab00910
Organism: Paramisgurnus dabryanus (large-scale loach) (Eukaryotes > Animals > Fishes > Cypriniformes)
Projected from a reference pathway through KEGG orthologs, so not all of it need apply to this organism.
Class: Metabolism > Energy metabolism

Reactions:
  Ammonia => L-Glutamine. ATP + L-Glutamate + Ammonia <=> ADP + Orthophosphate + L-Glutamine (R00253, EC 6.3.1.2). Catalysed by glutamine synthetase: 135721837, glula (135766668).
  L-Glutamate <=> Ammonia. L-Glutamate + NAD+ + H2O <=> 2-Oxoglutarate + Ammonia + NADH + H+ (R00243, EC 1.4.1.3). Catalysed by glutamate dehydrogenase (NAD(P)+): glud1b (135720268), glud1a (135787121).
  L-Glutamate <=> Ammonia. L-Glutamate + NADP+ + H2O <=> 2-Oxoglutarate + Ammonia + NADPH + H+ (R00248, EC 1.4.1.3). Catalysed by glutamate dehydrogenase (NAD(P)+): glud1b, glud1a.
  CO2 => HCO3-. HCO3- + H+ <=> CO2 + H2O (R10092, EC 4.2.1.1). Catalysed by carbonic anhydrase: ca9 (135718247), ca14 (135728146), car15 (135739397), ca5a (135753415), ca8 (135766768), ca6 (135775559), ca7 (135778933), ca12 (135781526); carbonic anhydrase 2: ca2 (135740320), cahz (135766913); carbonic anhydrase 4: 135732788, 135732789, 135732790, 135734544, ca4b (135770263), ca4c (135776840).
